Circadian rhythm

Organism: Cucumis sativus
Source: Plant Reactome R-CSA-8933811; GO: circadian rhythm (GO:0007623)

Inferred computationally, by protein orthology, from the curated rice pathway; names of forms and residue numbers follow that pathway's proteins.

Steps (the source gives no order; links and order are inferred where one step's product is used by another):

(1) Expression of PRR95
Outputs: LOC101209788
Location: nucleoplasm
Leads to: step 2

(2) Expression of CCA1
Outputs: Csa_6G095910
Location: nucleoplasm
Positive regulators: CK2 alpha:CK2 beta | PIF3:PHYA
Inhibited by: LOC101210765 | LOC101209788 | Homologues of CHE
Where:
  CK2 alpha:CK2 beta = complex of Homologues of CK2 beta, LOC101205903
  Homologues of CK2 beta = any of LOC101211694, LOC101207720
  Homologues of CHE = any of LOC101214586, LOC101206050
  PIF3:PHYA = complex of Ghost homologue of PIF3, Homologues of PfrA
  Homologues of PfrA = any of Csa_6G403050, LOC101208491
Leads to: step 4, step 3

(3) Phosphorylation of CCA1
Inputs: Csa_6G095910 + ATP
Outputs: ADP + phosphorylated Csa_6G095910
Location: nucleoplasm
Enzyme or catalyst: CK2 alpha:CK2 beta, protein serine/threonine kinase activity (EC 2.7.11.-)
Leads to: step 4

(4) Expression of PRR1/TOC1
Outputs: LOC101220107
Location: nucleoplasm
Inhibited by: Csa_6G095910
Leads to: step 5, step 6

(5) Expression of CHE
Outputs: Homologues of CHE
Location: nucleoplasm
Inhibited by: LOC101220107
Leads to: step 2

(6) ubiquitin mediated degradation of TOC1
Inputs: LOC101220107
Location: nucleoplasm
Inhibited by: ZTL:GI
Where:
  ZTL:GI = complex of LOC101222265, Ghost homologue of OsGI

(7) conversion of active PHYA into inactive PHYA
Inputs: Homologues of PrA (active)
Outputs: Homologues of PrA (inactive)
Location: cytosol
Where:
  Homologues of PrA = any of Csa_6G403050, LOC101208491
Leads to: step 9, step 8

(8) conversion of inactive PHYA into active PHYA
Inputs: Homologues of PrA (inactive)
Outputs: Homologues of PrA (active)
Location: cytosol
Leads to: step 9, step 7

(9) translocation of PHYA from cytosol to nucleoplasm
Inputs: Homologues of PrA [cytosol]
Outputs: Homologues of PfrA [nucleoplasm]

(10) conversion of active PHYB into inactive PHYB
Inputs: LOC101212197 (active)
Outputs: LOC101212197 (inactive)
Location: cytosol
Positive regulators: Far-red light
Where:
  Far-red light = photon
Leads to: step 12, step 11

(11) conversion of inactive PHYB into active PHYB
Inputs: LOC101212197 (inactive)
Outputs: LOC101212197 (active)
Location: cytosol
Positive regulators: Red light
Where:
  Red light = photon
Leads to: step 12, step 10

(12) translocation of PHYB from cytosol to nucleoplasm
Inputs: LOC101212197 [cytosol]
Outputs: LOC101212197 [nucleoplasm]

(13) Activation of CRY
Outputs: LOC101213649
Location: nucleoplasm
Positive regulators: Blue light
Where:
  Blue light = photon
Leads to: step 14

(14) Formation of COP1:SPA1 complex
Inputs: Homologues of COP1 + LOC101211350
Outputs: COP1:SPA1
Location: nucleoplasm
Inhibited by: LOC101213649
Where:
  Homologues of COP1 = any of Csa_1G699620, LOC101210608
  COP1:SPA1 = complex of Homologues of COP1, LOC101211350
Leads to: step 15

(15) ubiquitin mediated degradation of HY5
Inputs: Homologues of Hy5
Location: nucleoplasm
Inhibited by: COP1:SPA1
Where:
  Homologues of Hy5 = any of LOC101205952, LOC101218051

Participating genes (19): Csa_1G699620, Csa_6G095910, Csa_6G403050, LOC101205903, LOC101205952, LOC101206050, LOC101207720, LOC101208491, LOC101209788, LOC101210608, LOC101210765, LOC101211350, LOC101211694, LOC101212197, LOC101213649, LOC101214586, LOC101218051, LOC101220107, LOC101222265